Glycolysis in Celeribacter persicus

Class: Carbohydrate degradation. Proteins placed by automatic annotation (unreviewed entries).

Sub-pathway: D-glyceraldehyde 3-phosphate and glycerone phosphate from D-glucose
Step 2 of 4: glucose-6-phosphate isomerase (EC 5.3.1.9). Genes: pgi (C8N42_10273, A0A2T5HU97)
  alpha-D-glucose 6-phosphate = beta-D-fructose 6-phosphate [RHEA:11816]
Step 4 of 4: fructose-bisphosphate aldolase (EC 4.1.2.13). Genes: C8N42_12326 (A0A2T5H545)
  beta-D-fructose 1,6-bisphosphate = D-glyceraldehyde 3-phosphate + dihydroxyacetone phosphate [RHEA:14729]

Sub-pathway: D-glyceraldehyde 3-phosphate from glycerone phosphate
Step 1 of 1: triose-phosphate isomerase (EC 5.3.1.1). Genes: tpiA (C8N42_11391, A0A2T5HBJ7)
  D-glyceraldehyde 3-phosphate = dihydroxyacetone phosphate [RHEA:18585]

Sub-pathway: pyruvate from D-glyceraldehyde 3-phosphate
Step 2 of 5: phosphoglycerate kinase (EC 2.7.2.3). Genes: pgk (C8N42_11443, A0A2T5HAG9)
  (2R)-3-phosphoglycerate + ATP = (2R)-3-phospho-glyceroyl phosphate + ADP [RHEA:14801]
Step 3 of 5: phosphoglycerate mutase (2,3-diphosphoglycerate-dependent) (EC 5.4.2.11); phosphoglycerate mutase (2,3-diphosphoglycerate-independent) (EC 5.4.2.12). Genes: gpmI (C8N42_103238, A0A2T5HTT6)
  (2R)-2-phosphoglycerate = (2R)-3-phosphoglycerate [RHEA:15901]
Step 4 of 5: phosphopyruvate hydratase (EC 4.2.1.11). Genes: eno (C8N42_11455, A0A2T5HAH9)
  (2R)-2-phosphoglycerate = phosphoenolpyruvate + H2O [RHEA:10164]
Step 5 of 5: pyruvate kinase (EC 2.7.1.40). Genes: C8N42_113100 (A0A2T5HBK6), C8N42_105128 (A0A2T5HPG1)
  pyruvate + ATP = phosphoenolpyruvate + ADP + H(+) [RHEA:18157]

Not placed at a step:
Other members. Genes: C8N42_11442 (A0A2T5HAG7)
